Organism: Rattus norvegicus (translated from human by orthology)
Evidence: text mining, prediction, high-throughput screens or automatic expansion of pathway diagrams; not curated as such by hand

Text-mined or predicted regulation:
- Transcription factors without a cited paper, each regulates transcription of [this gene product]: A0A8I5ZMQ8, Hnf4a [PAZAR, DoRothEA confidence D]

Target: Avil
Identifier: Q9WU06
Protein name: Advillin